7-cyano-7-deazaguanine biosynthesis in Lentzea albidocapillata

Class: Purine metabolism. Proteins placed by automatic annotation (unreviewed entries).

Member: 6-carboxytetrahydropterin synthase (EC 4.1.2.50). Genes: SAMN05660733_05691 (A0A1W2FE66)
  7,8-dihydroneopterin 3'-triphosphate + H2O = 6-carboxy-5,6,7,8-tetrahydropterin + triphosphate + acetaldehyde + 2 H(+) [RHEA:27966]
